EMBL GEMs Bifidobacterium tsurumiense JCM 13495: Transport, Outer Membrane Porin
Organism: Bifidobacterium tsurumiense JCM 13495
43 reactions and 2 genes.
The model file names no subsystems; reactions are grouped by the subsystem or pathway that their identifiers have in BiGG, VMH, KEGG or MetaCyc, so a group may be only a fragment of its pathway.

1. (R)-Propane-1,2-diol transport via diffusion (extracellular to periplasm) (12PPDRtex)
   (R)-Propane-1,2-diol [extracellular space] ⇌ (R)-Propane-1,2-diol [periplasm]

2. Adenine transport via diffusion (extracellular to periplasm) (ADEtex)
   Adenine [extracellular space] ⇌ Adenine [periplasm]

3. L-alanine transport via diffusion (extracellular to periplasm) (ALAtex)
   L-Alanine [extracellular space] ⇌ L-Alanine [periplasm]

4. L-asparagine transport via diffusion (extracellular to periplasm) (ASNtex)
   L-Asparagine [extracellular space] ⇌ L-Asparagine [periplasm]

5. Beta-alanine transport via diffusion (extracellular to periplasm) (BALAtex)
   Beta-Alanine [extracellular space] ⇌ Beta-Alanine [periplasm]

6. Cadmium (Cd+2) transport via diffusion (extracellular to periplasm) (CD2tex)
   Cadmium [extracellular space] ⇌ Cadmium [periplasm]

7. Chloride (Cl-1) transport via diffusion (extracellular to periplasm) (CLtex)
   Chloride [extracellular space] ⇌ Chloride [periplasm]

8. L-cysteine transport via diffusion (extracellular to periplasm) (CYStex)
   L-Cysteine [extracellular space] ⇌ L-Cysteine [periplasm]

9. D-Alanine transport via diffusion (extracellular to periplasm) (DALAtex)
   D-Alanine [extracellular space] ⇌ D-Alanine [periplasm]

10. D-arabinose transport via diffusion (extracellular to periplasm) (DARBtex)
   D Arabinose [extracellular space] ⇌ D Arabinose [periplasm]
   Genes: WP_026642894.1

11. D-serine transport via diffusion (extracellular to periplasm) (DSERtex)
   D-Serine [extracellular space] ⇌ D-Serine [periplasm]

12. Iron (II) transport via diffusion (extracellular to periplasm) (FE2tex)
   Fe2+ [extracellular space] ⇌ Fe2+ [periplasm]

13. D-fructose transport via diffusion (extracellular to periplasm) (FRUtex)
   D-Fructose [extracellular space] ⇌ D-Fructose [periplasm]

14. D-galactose transport via diffusion (extracellular to periplasm) (GALtex)
   D-Galactose [extracellular space] ⇌ D-Galactose [periplasm]

15. D-gluconate transport via diffusion (extracellular to periplasm) (GLCNtex)
   D-Gluconate [extracellular space] ⇌ D-Gluconate [periplasm]

16. Glucose transport via diffusion (extracellular to periplasm) (GLCtex)
   D-Glucose [extracellular space] ⇌ D-Glucose [periplasm]

17. D-glucuronat transport via diffusion (extracellular to periplasm) (GLCURtex)
   D-Glucuronate [extracellular space] ⇌ D-Glucuronate [periplasm]

18. L-glutamine transport via diffusion (extracellular to periplasm) (GLNtex)
   L-Glutamine [extracellular space] ⇌ L-Glutamine [periplasm]

19. Glycine transport via diffusion (extracellular to periplasm) (GLYtex)
   Glycine [extracellular space] ⇌ Glycine [periplasm]

20. H2O transport via diffusion (extracellular to periplasm) (H2Otex)
   H2O [extracellular space] ⇌ H2O [periplasm]
   Genes: none (spontaneous)

21. Potassium transport via diffusion (extracellular to periplasm) (Ktex)
   Potassium [extracellular space] ⇌ Potassium [periplasm]

22. Lactose transport via diffusion (extracellular to periplasm) (LCTStex)
   Lactose [extracellular space] ⇌ Lactose [periplasm]

23. L-lysine transport via diffusion (extracellular to periplasm) (LYStex)
   L-Lysine [extracellular space] ⇌ L-Lysine [periplasm]

24. Magnesium (Mg+2) transport via diffusion (extracellular to periplasm) (MG2tex)
   Magnesium [extracellular space] ⇌ Magnesium [periplasm]

25. S-methyl-L-methionine transport via diffusion (extracellular to periplasm) (MMETtex)
   S-Methyl-L-methionine [extracellular space] ⇌ S-Methyl-L-methionine [periplasm]

26. Ammonia transport via diffusion (extracellular to periplasm) (NH4tex)
   Ammonium [extracellular space] ⇌ Ammonium [periplasm]
   Genes: none (spontaneous)

27. NMN transport via diffusion (extracellular to periplasm) (NMNtex)
   NMN [extracellular space] ⇌ NMN [periplasm]

28. Nitrite transport via diffusion (extracellular to periplasm) (NO2tex)
   Nitrite [extracellular space] ⇌ Nitrite [periplasm]

29. L-phenylalanine transport via diffusion (extracellular to periplasm) (PHEtex)
   L-Phenylalanine [extracellular space] ⇌ L-Phenylalanine [periplasm]

30. Phosphate transport via diffusion (extracellular to periplasm) (PItex)
   Phosphate [extracellular space] ⇌ Phosphate [periplasm]

31. Phosphonate transport via diffusion (extracellular to periplasm) (PPTtex)
   Phosphonate [extracellular space] ⇌ Phosphonate [periplasm]

32. L-proline transport via diffusion (extracellular to periplasm) (PROtex)
   L-Proline [extracellular space] ⇌ L-Proline [periplasm]

33. Putrescine transport via diffusion (extracellular to periplasm) (PTRCtex)
   Putrescine [extracellular space] ⇌ Putrescine [periplasm]

34. Raffinose transport transport via diffusion extracellular to periplasm (RAFFtex)
   Raffinose [extracellular space] ⇌ Raffinose [periplasm]
   Genes: WP_026642894.1

35. Ribose transport via diffusion (extracellular to periplasm) (RIBtex)
   D-Ribose [extracellular space] ⇌ D-Ribose [periplasm]

36. Sucrose transport transport via diffusion (extracellular to periplasm) (SUCRtex)
   Sucrose [extracellular space] ⇌ Sucrose [periplasm]

37. Sucrose transport via permease (SUCtpp)
   Sucrose [periplasm] → Sucrose [cytosol]
   Genes: WP_044259204.1

38. L-tryptophan transport via diffusion (extracellular to periplasm) (TRPtex)
   L-Tryptophan [extracellular space] ⇌ L-Tryptophan [periplasm]

39. L-tyrosine transport via diffusion (extracellular to periplasm) (TYRtex)
   L-Tyrosine [extracellular space] ⇌ L-Tyrosine [periplasm]

40. Uracil transport via diffusion (extracellular to periplasm) (URAtex)
   Uracil [extracellular space] ⇌ Uracil [periplasm]

41. L-valine transport via diffusion (extracellular to periplasm) (VALtex)
   L-Valine [extracellular space] ⇌ L-Valine [periplasm]

42. L-xylulose transport via diffusion (extracellular to periplasm) (XYLUtex)
   L-Xylulose [extracellular space] ⇌ L-Xylulose [periplasm]

43. Zinc (Zn+2) transport via diffusion (extracellular to periplasm) (Zn2tex)
   Zinc [extracellular space] ⇌ Zinc [periplasm]